Gut microbiome atlas model msp_0423: D-Glutamine and D-glutamate metabolism
Organism: unclassified Oscillibacter (metagenomic species pangenome msp_0423)
3 reactions.
The model file names no subsystems; reactions are grouped by the subsystem or pathway that their identifiers have in BiGG, VMH, KEGG or MetaCyc, so a group may be only a fragment of its pathway.

- L-Glutamate <=> D-Glutamate in the cytosol. L-Glutamate racemase (EC 5.1.1.3), no gene assigned.
- ATP + D-Glutamate + UDP-N-acetylmuramoyl-L-alanine => ADP + Phosphate + H+ + UDP-N-acetylmuramoyl-L-alanyl-D-glutamate in the cytosol. UDP-N-acetylmuramoyl-L-alanine:D-glutamate ligase(ADP-forming) (EC 6.3.2.9), no gene assigned.
- ATP + L-Alanine + UDP-MurNAc => ADP + Phosphate + H+ + UDP-N-acetylmuramoyl-L-alanine in the cytosol. UDP-N-acetylmuramate:L-alanine ligase (ADP-forming) (EC 6.3.2.8), no gene assigned.